# Protein modification > phosphorylation > protein tyrosine phosphatase (PTP) superfamily > PTP phosphatase (SSU72)

Organism: Amborella trichopoda
Source: MapMan bin assignment (PLAZA 5.0)

Genes assigned to this bin (1):
- ATR0827G099

Identifier: 18.4.24.3
Parent bin: Protein modification > phosphorylation > protein tyrosine phosphatase (PTP) superfamily
